Cell wall organisation > cutin and suberin > alkyl-hydrocinnamate biosynthesis > feruroyl-coenzyme A transferase
Zea mays, MapMan bin assignment (PLAZA 5.0)

Identifier: 21.9.2.1
Parent bin: Cell wall organisation > cutin and suberin > alkyl-hydrocinnamate biosynthesis

Genes assigned to this bin (4):
LOC100284056 LOC111589918 LOC100274114 LOC100273498
